LPS lipid A biosynthesis in Actinomadura logoneensis

Class: Bacterial outer membrane biogenesis. Proteins placed by automatic annotation (unreviewed entries).

Member: glucosamine-1-phosphate N-acetyltransferase (EC 2.3.1.157); UDP-N-acetylglucosamine diphosphorylase (EC 2.7.7.23). Genes: glmU (DZF91_16030, A0A372JKZ1)
  alpha-D-glucosamine 1-phosphate + acetyl-CoA = N-acetyl-alpha-D-glucosamine 1-phosphate + CoA + H(+) [RHEA:13725]
  N-acetyl-alpha-D-glucosamine 1-phosphate + UTP + H(+) = UDP-N-acetyl-alpha-D-glucosamine + diphosphate [RHEA:13509]
